Fatty Acid Oxidation (SMP0373512)

Organism: Hafnia alvei ATCC 51873
Category: Metabolite Pathway / Metabolic
Propagated by homology from SMP0000781

Summary
Fatty acid oxidation is also known as beta-oxidation. The fatty acid oxidation pathway converts fatty acids into acetyl-CoA under both anaerobic and aerobic conditions. Enzymes in this pathway can process short and long chain fatty acids, both starting the conversion of acyl-CoA to enoyl-CoA. The pathway continues in a cycle, each turn removing two carbon atoms from the input acyl-CoA to produce acetyl-CoA and NADH. Fatty acids are an important source of energy because they can be reduced due to their anhydrous properties. In addition, fatty acid oxidation yields more energy when compared to carbohydrates.

Proteins
acetyl-CoA C-acetyltransferase; Fatty acid oxidation complex subunit alpha

Genes in the diagram
HMPREF0454_02174, HMPREF0454_04884, HMPREF0454_02178, fadB, fadJ

Compounds and other labels in the diagram
(3S)-3-hydroxyacyl-CoA ; 3-Oxoadipyl-CoA; a 2,3,4- saturated fatty acid; a 2,3,4-saturated fatty acyl CoA ; a 3-oxoacyl-CoA ; Acetyl-CoA; Adenosine monophosphate; Adenosine triphosphate; an oxidized electron-transfer flavoprotein ; a trans-2-enoyl-CoA ; Coenzyme A; Hydrogen Ion; NAD; NADH; Protein; Pyrophosphate; Reduced electron-transfer flavoprotein; Water